Peptidoglycan biosynthesis in Clostridium estertheticum

Class: Cell wall biogenesis. Proteins placed by automatic annotation (unreviewed entries).

Member: D-alanine--D-alanine ligase (EC 6.3.2.4). Genes: ddl (A7L45_01070, A0A1J0GCQ1), ddl (A7L45_14825, A0A1J0GIV3)
  2 D-alanine + ATP = D-alanyl-D-alanine + ADP + phosphate + H(+) [RHEA:11224]
Member: UDP-N-acetylmuramate dehydrogenase (EC 1.3.1.98). Genes: murB (A7L45_19930, A0A1J0GLA6)
  UDP-N-acetyl-alpha-D-muramate + NADP(+) = UDP-N-acetyl-3-O-(1-carboxyvinyl)-alpha-D-glucosamine + NADPH + H(+) [RHEA:12248]
Member: glutamate racemase (EC 5.1.1.3). Genes: murI (A7L45_21455, A0A1J0GMD4)
  L-glutamate = D-glutamate [RHEA:12813]
Member: UDP-N-acetylmuramoyl-L-alanine--D-glutamate ligase (EC 6.3.2.9). Genes: murD (A7L45_21140, A0A1J0GN60)
  UDP-N-acetyl-alpha-D-muramoyl-L-alanine + D-glutamate + ATP = UDP-N-acetyl-alpha-D-muramoyl-L-alanyl-D-glutamate + ADP + phosphate + H(+) [RHEA:16429]
Member: UDP-N-acetylglucosamine 1-carboxyvinyltransferase (EC 2.5.1.7). Genes: murA (A7L45_01230, A0A1J0GBX7), murA (A7L45_21505, A0A1J0GM96)
  phosphoenolpyruvate + UDP-N-acetyl-alpha-D-glucosamine = UDP-N-acetyl-3-O-(1-carboxyvinyl)-alpha-D-glucosamine + phosphate [RHEA:18681]
Member: UDP-N-acetylmuramate--L-alanine ligase (EC 6.3.2.8). Genes: A7L45_15570 (A0A1J0GKC8), murC (A7L45_21345, A0A1J0GLW8)
  UDP-N-acetyl-alpha-D-muramate + L-alanine + ATP = UDP-N-acetyl-alpha-D-muramoyl-L-alanine + ADP + phosphate + H(+) [RHEA:23372]
Member: UDP-N-acetylmuramoyl-L-alanyl-D-glutamate--2,6-diaminopimelate ligase (EC 6.3.2.13). Genes: murE (A7L45_14065, A0A1J0GIG1)
  UDP-N-acetyl-alpha-D-muramoyl-L-alanyl-D-glutamate + meso-2,6-diaminopimelate + ATP = UDP-N-acetyl-alpha-D-muramoyl-L-alanyl-gamma-D-glutamyl-meso-2,6-diaminopimelate + ADP + phosphate + H(+) [RHEA:23676]
Member: peptidoglycan glycosyltransferase (EC 2.4.99.28). Genes: A7L45_11895 (A0A1J0GH88), A7L45_20500 (A0A1J0GLL7)
  [GlcNAc-(1->4)-Mur2Ac(oyl-L-Ala-gamma-D-Glu-L-Lys-D-Ala-D-Ala)](n)-di-trans,octa-cis-undecaprenyl diphosphate + beta-D-GlcNAc-(1->4)-Mur2Ac(oyl-L-Ala-gamma-D-Glu-L-Lys-D-Ala-D-Ala)-di-trans,octa-cis-undecaprenyl diphosphate = [GlcNAc-(1->4)-Mur2Ac(oyl-L-Ala-gamma-D-Glu-L-Lys-D-Ala-D-Ala)](n+1)-di-trans,octa-cis-undecaprenyl diphosphate + di-trans,octa-cis-undecaprenyl diphosphate + H(+) [RHEA:23708]
Member: UDP-N-acetylmuramoyl-tripeptide--D-alanyl-D-alanine ligase (EC 6.3.2.10). Genes: murF (A7L45_14060, A0A1J0GIA1)
  D-alanyl-D-alanine + UDP-N-acetyl-alpha-D-muramoyl-L-alanyl-gamma-D-glutamyl-meso-2,6-diaminopimelate + ATP = UDP-N-acetyl-alpha-D-muramoyl-L-alanyl-gamma-D-glutamyl-meso-2,6-diaminopimeloyl-D-alanyl-D-alanine + ADP + phosphate + H(+) [RHEA:28374]
Member: phospho-N-acetylmuramoyl-pentapeptide-transferase (EC 2.7.8.13). Genes: mraY (A7L45_14055, A0A1J0GIH0)
  UDP-N-acetyl-alpha-D-muramoyl-L-alanyl-gamma-D-glutamyl-meso-2,6-diaminopimeloyl-D-alanyl-D-alanine + di-trans,octa-cis-undecaprenyl phosphate = di-trans,octa-cis-undecaprenyl diphospho-N-acetyl-alpha-D-muramoyl-L-alanyl-D-glutamyl-meso-2,6-diaminopimeloyl-D-alanyl-D-alanine + UMP [RHEA:28386]
Member: undecaprenyldiphospho-muramoylpentapeptide beta-N-acetylglucosaminyltransferase (EC 2.4.1.227). Genes: murG (A7L45_14500, A0A1J0GJW1)
  di-trans,octa-cis-undecaprenyl diphospho-N-acetyl-alpha-D-muramoyl-L-alanyl-D-glutamyl-meso-2,6-diaminopimeloyl-D-alanyl-D-alanine + UDP-N-acetyl-alpha-D-glucosamine = di-trans,octa-cis-undecaprenyl diphospho-[N-acetyl-alpha-D-glucosaminyl-(1->4)]-N-acetyl-alpha-D-muramoyl-L-alanyl-D-glutamyl-meso-2,6-diaminopimeloyl-D-alanyl-D-alanine + UDP + H(+) [RHEA:31227]
Member: lipid II isoglutaminyl synthase (glutamine-hydrolyzing) (EC 6.3.5.13); glutaminase (EC 3.5.1.2). Genes: gatD (A7L45_18290, A0A1J0GKH5)
  beta-D-GlcNAc-(1->4)-Mur2Ac(oyl-L-Ala-gamma-D-Glu-L-Lys-D-Ala-D-Ala)-di-trans,octa-cis-undecaprenyl diphosphate + L-glutamine + ATP + H2O = beta-D-GlcNAc-(1->4)-Mur2Ac(oyl-L-Ala-D-isoglutaminyl-L-Lys-D-Ala-D-Ala)-di-trans,octa-cis-undecaprenyl diphosphate + L-glutamate + ADP + phosphate + H(+) [RHEA:57928]
  L-glutamine + H2O = L-glutamate + NH4(+) [RHEA:15889]
Member: lipid II isoglutaminyl synthase (glutamine-hydrolyzing) (EC 6.3.5.13). Genes: murT (A7L45_18285, A0A1J0GPE0)
  beta-D-GlcNAc-(1->4)-Mur2Ac(oyl-L-Ala-gamma-D-Glu-L-Lys-D-Ala-D-Ala)-di-trans,octa-cis-undecaprenyl diphosphate + L-glutamine + ATP + H2O = beta-D-GlcNAc-(1->4)-Mur2Ac(oyl-L-Ala-D-isoglutaminyl-L-Lys-D-Ala-D-Ala)-di-trans,octa-cis-undecaprenyl diphosphate + L-glutamate + ADP + phosphate + H(+) [RHEA:57928]
  beta-D-GlcNAc-(1->4)-Mur2Ac(oyl-L-Ala-gamma-D-O-P-Glu-L-Lys-D-Ala-D-Ala)-di-trans,octa-cis-undecaprenyl diphosphate + NH4(+) = beta-D-GlcNAc-(1->4)-Mur2Ac(oyl-L-Ala-D-isoglutaminyl-L-Lys-D-Ala-D-Ala)-di-trans,octa-cis-undecaprenyl diphosphate + phosphate + H(+) [RHEA:57932]
  beta-D-GlcNAc-(1->4)-Mur2Ac(oyl-L-Ala-gamma-D-Glu-L-Lys-D-Ala-D-Ala)-di-trans,octa-cis-undecaprenyl diphosphate + ATP = beta-D-GlcNAc-(1->4)-Mur2Ac(oyl-L-Ala-gamma-D-O-P-Glu-L-Lys-D-Ala-D-Ala)-di-trans,octa-cis-undecaprenyl diphosphate + ADP [RHEA:59488]
Other members. Genes: A7L45_03705 (A0A1J0GD23), A7L45_02800 (A0A1J0GDT9), A7L45_13390 (A0A1J0GI57), murJ (A7L45_12035, A0A1J0GIF6), A7L45_15180 (A0A1J0GIY6), A7L45_17110 (A0A1J0GK02), A7L45_16995 (A0A1J0GL81), amj (A7L45_19970, A0A1J0GLB4), A7L45_07005 (A0A1J0GMN3), A7L45_12725 (A0A1J0GMS8), A7L45_13365 (A0A1J0GMT8)
